Protein glycosylation in Leishmania mexicana MHOM/GT/2001/U1103

Class: Protein modification. Proteins placed by automatic annotation (unreviewed entries).

Member: UDP-N-acetylglucosamine--dolichyl-phosphate N-acetylglucosaminephosphotransferase (EC 2.7.8.15). Genes: LMXM_36_4180 (E9ATK2)
  a di-trans,poly-cis-dolichyl phosphate + UDP-N-acetyl-alpha-D-glucosamine = an N-acetyl-alpha-D-glucosaminyl-diphospho-di-trans,poly-cis-dolichol + UMP [RHEA:13289]
Member: dolichyl-phosphate beta-D-mannosyltransferase (EC 2.4.1.83). Genes: LMXM_36_0220 (E9ASD9)
  a di-trans,poly-cis-dolichyl phosphate + GDP-alpha-D-mannose = a di-trans,poly-cis-dolichyl beta-D-mannosyl phosphate + GDP [RHEA:21184]
Member: dolichyl-diphosphooligosaccharide--protein glycotransferase (EC 2.4.99.18). Genes: LMXM_34_1130 (E9B5Z2), LMXM_34_1150 (E9B5Z3), LMXM_34_1140 (E9B5Z4), LMXM_34_1160 (E9B5Z5)
  a di-trans,poly-cis-dolichyl diphosphooligosaccharide + L-asparaginyl-[protein] = N(4)-(oligosaccharide-(1->4)-N-acetyl-beta-D-glucosaminyl-(1->4)-N-acetyl-beta-D-glucosaminyl)-L-asparaginyl-[protein] + a di-trans,poly-cis-dolichyl diphosphate + H(+) [RHEA:22980]
Member: GDP-Man:Man1GlcNAc2-PP-dolichol alpha-1,3-mannosyltransferase (EC 2.4.1.132); GDP-Man:Man2GlcNAc2-PP-dolichol alpha-1,6-mannosyltransferase (EC 2.4.1.257). Genes: LMXM_33_2420 (E9B528)
  a beta-D-Man-(1->4)-beta-D-GlcNAc-(1->4)-alpha-D-GlcNAc-diphospho-di-trans,poly-cis-dolichol + GDP-alpha-D-mannose = an alpha-D-Man-(1->3)-beta-D-Man-(1->4)-beta-D-GlcNAc-(1->4)-alpha-D-GlcNAc-diphospho-di-trans,poly-cis-dolichol + GDP + H(+) [RHEA:29515]
  an alpha-D-Man-(1->3)-beta-D-Man-(1->4)-beta-D-GlcNAc-(1->4)-alpha-D-GlcNAc-diphospho-di-trans,poly-cis-dolichol + GDP-alpha-D-mannose = an alpha-D-Man-(1->3)-[alpha-D-Man-(1->6)]-beta-D-Man-(1->4)-beta-D-GlcNAc-(1->4)-alpha-D-GlcNAc-diphospho-di-trans,poly-cis-dolichol + GDP + H(+) [RHEA:29519]
Other members. Genes: LMXM_02_0330 (E9AJJ6), LMXM_08_29_2110 (E9ALL2), LMXM_12_0160 (E9ANU3), LMXM_15_0815 (E9AQ79), LMXM_23_1665 (E9AW69), LMXM_27_1510 (E9AZ55), LMXM_29_0405 (E9B0G5)
